Photosynthesis > photophosphorylation > chlororespiration > NADH dehydrogenase-like (NDH) complex > assembly and maintenance > assembly factor (CRR42)
Fragaria vesca, MapMan bin assignment (PLAZA 5.0)

Identifier: 1.1.8.1.6.9
Parent bin: Photosynthesis > photophosphorylation > chlororespiration > NADH dehydrogenase-like (NDH) complex > assembly and maintenance

Genes assigned to this bin (1):
- FvH4_3g26950
